MapMan bin: Protein modification > targeting peptide maturation > plastid
Species: Zea mays
Database: MapMan bin assignment (PLAZA 5.0)
Identifier: 18.11.3
Parent bin: Protein modification > targeting peptide maturation
Child terms with annotated genes: Protein modification > targeting peptide maturation > plastid > plastidial protease (EGY) (3); Protein modification > targeting peptide maturation > plastid > plastidial inner envelope protease (AraSP) (3); Protein modification > targeting peptide maturation > plastid > carboxy-terminal processing peptidase (CtpA) (3); Protein modification > targeting peptide maturation > plastid > plastidic signal peptidase (PLSP/TPP) (6); Protein modification > targeting peptide maturation > plastid > stromal processing peptidase (SPP) (2)

Protein modification > targeting peptide maturation > plastid > plastidial protease (EGY) (3):
LOC100192539, LOC100193065, LOC100276230

Protein modification > targeting peptide maturation > plastid > plastidial inner envelope protease (AraSP) (3):
- LOC100274122 (Membrane metalloprotease ARASP chloroplastic)
- LOC100278535 (uncharacterized LOC100278535)
- Zm00001eb417680

Protein modification > targeting peptide maturation > plastid > carboxy-terminal processing peptidase (CtpA) (3):
LOC100282363, LOC103627890, LOC103636140

Protein modification > targeting peptide maturation > plastid > plastidic signal peptidase (PLSP/TPP) (6):
LOC100273277 LOC100283156 LOC100284377 LOC100502377 LOC103626952 Zm00001eb058500

Protein modification > targeting peptide maturation > plastid > stromal processing peptidase (SPP) (2):
- LOC103629721 (stromal processing peptidase, chloroplastic)
- LOC103638768 (Stromal processing peptidase chloroplastic)
